Organism: Rattus norvegicus (translated from human by orthology)
Evidence: text mining, prediction, high-throughput screens or automatic expansion of pathway diagrams; not curated as such by hand

Text-mined or predicted regulation:
- Nfkbiz induces transcription of [this gene product] [ExTRI; PMID 16622025, 17447895, 20220144]
- Cebpd (CCAAT/enhancer-binding protein delta) induces transcription of [this gene product] [ExTRI; PMID 20220144, 22514649]
- Ddit3 induces transcription of [this gene product] [ExTRI; PMID 21741997, 22800509]
- Cebpe (CCAAT/enhancer-binding protein epsilon) induces transcription of [this gene product] [GEREDB; PMID 12515729]
- Nfatc4 (Nuclear factor of activated T-cells, cytoplasmic 4) represses transcription of [this gene product] [GEREDB; PMID 20101218]
- Nfia induces transcription of [this gene product] [ExTRI; PMID 9339356]
- Nr3c1 induces transcription of [this gene product] [GEREDB; PMID 19124469]
- Spi1 induces transcription of [this gene product] [ENCODE-distal, ExTRI; PMID 9339356]
- Transcription factors without a cited paper, each regulates transcription of [this gene product]: A0A8I5ZMQ8, A6IHU9, Ets1, Tfap2c, Zfp263 [PAZAR, DoRothEA confidence D]; Ebf1, Ep300, Pax5, Sp1, Usf2, Zeb1 [ENCODE-distal]; Egr1 [ENCODE-distal, PAZAR, DoRothEA confidence D]; Klf5 [ReMap, DoRothEA confidence D]

Target: Lcn2
Identifier: P30152
Protein name: Neutrophil gelatinase-associated lipocalin